343874.12 (emmamglass/ProbioticsAndWomensHealth): Thiamine metabolism
Organism: Empedobacter falsenii
8 reactions and 15 genes.
The model file names no subsystems; reactions are grouped by the subsystem or pathway that their identifiers have in BiGG, VMH, KEGG or MetaCyc, so a group may be only a fragment of its pathway.
Gene identifiers with a prefix, such as pje:CRM71_07580, appear to be sequence matches in KEGG and can belong to other species.

reaction | equation | compartment | EC | gene rule | PMID
rxn28046_c: Hydroxymethylpyrimidine Kinase (Phosphorylating) | Toxopyrimidine + ATP <=> ADP + H+ + 4-Amino-5-phosphomethyl-2-methylpyrimidine | cytosol | 2.7.1.49 | pje:CRM71_07580 or poc:NCTC13071_01764 or pdn:HMPREF9137_0302 or pro:HMPREF0669_01622 or peo:AS203_08770 or pru:PRU_2766 or pdt:Prede_1751 | -
rxn28109_c: Hydroxymethylpyrimidine Phosphokinase | 4-Amino-5-phosphomethyl-2-methylpyrimidine + ATP <=> 4-Amino-2-methyl-5-diphosphomethylpyrimidine + ADP | cytosol | 2.7.4.7 | pje:CRM71_07580 or poc:NCTC13071_01764 or pdn:HMPREF9137_0302 or pro:HMPREF0669_01622 or peo:AS203_08770 or pru:PRU_2766 or pdt:Prede_1751 | -
rxn27845_c: 1-Deoxy-D-Xylulose-5-Phosphate Synthase | Pyruvate + H+ + Glyceraldehyde3-phosphate => CO2 + 1-deoxy-D-xylulose5-phosphate | cytosol | 2.2.1.7 | efal:FH779_00815 | -
rxn07295_c: glycine oxidase | Glycine => Iminoglycine + 2 H+ | cytosol | 1.4.3.19 | efal:FH779_13880 | -
rxn38718_c: ATP:thiamin-phosphate phosphotransferase | Thiamine phosphate + ATP => ADP + TPP | cytosol | 2.7.4.16 | efal:FH779_00540 | -
rxn32226_c: Thiamine Pyrophosphokinase | Thiamin + ATP <=> AMP + TPP + H+ | cytosol | 2.7.6.2 | efal:FH779_07650 | -
rxn31790_c: Thiamin Diphosphate Phosphohydrolase | H2O + TPP <=> Phosphate + H+ + Thiamine phosphate | cytosol | 3.6.1.15 | psuu:Psuf_007680 or efal:FH779_00745 | -
rxn33098_c: Rxnqt-4191.D | H2O + Thiamine phosphate => Phosphate + H+ + Thiamin | cytosol | 3.1.3.-, 3.1.3.100, 3.1.3.2 | psuu:Psuf_007680 or efal:FH779_00745 or llm:llmg_1854 or efal:FH779_08350 | -

Genes: pje:CRM71_07580, poc:NCTC13071_01764, pdn:HMPREF9137_0302, pro:HMPREF0669_01622, peo:AS203_08770, pru:PRU_2766, pdt:Prede_1751, efal:FH779_00815, efal:FH779_00540, efal:FH779_13880, efal:FH779_07650, psuu:Psuf_007680, efal:FH779_00745, llm:llmg_1854, efal:FH779_08350